A KEGG organism pathway
Organism: Georgenia wutianyii (Prokaryotes > Bacteria > Actinomycetota > Georgenia)
The steps and any description are KEGG's general ones. This genome's genes are matched to them by orthology.
Only part of this genome's gene assignments is listed here.

Reactions
* Daidzin => Daidzein. Daidzin + H2O <=> Daidzein + beta-D-Glucose (R13051, EC 3.2.1.21). Catalysed by beta-glucosidase: FE251_09275, FE251_09810, FE251_10960; beta-glucosidase: FE251_03595, FE251_09840, FE251_12150.
* Genistin => Genistein. Genistin + H2O <=> Genistein + beta-D-Glucose (R13052, EC 3.2.1.21). Catalysed by beta-glucosidase: FE251_09275, FE251_09810, FE251_10960; beta-glucosidase: FE251_03595, FE251_09840, FE251_12150.
* Isoquercitrin => Quercetin. Isoquercitrin + H2O <=> Quercetin + beta-D-Glucose (R13065, EC 3.2.1.21). Catalysed by beta-glucosidase: FE251_09275, FE251_09810, FE251_10960; beta-glucosidase: FE251_03595, FE251_09840, FE251_12150.
* Naringenin 7-O-beta-D-glucoside => Naringenin. Naringenin 7-O-beta-D-glucoside + H2O <=> Naringenin + beta-D-Glucose (R13081, EC 3.2.1.21). Catalysed by beta-glucosidase: FE251_09275, FE251_09810, FE251_10960; beta-glucosidase: FE251_03595, FE251_09840, FE251_12150.

Name of this pathway: Degradation of flavonoids - Georgenia wutianyii
KEGG pathway gez00946
Class: Metabolism > Biosynthesis of other secondary metabolites

Flavonoids are polyphenolic compounds with the C6-C3-C6 skeleton structure. Natural flavonoids, including their O-glycoside and C-glycoside forms, are synthesized as plant secondary metabolites and thus ubiquitously found in foods of plant origin. Because of the potential health benefits of dietary flavonoids, there has been much interest in characterizing the involvement of gut microbiome and identifying key metabolites and their interactions. For example, equol metabolized from soy products is known to have estrogenic activity.
